A KEGG organism pathway
Organism: Halobacterium sp. DL1 (Prokaryotes > Archaea > Methanobacteriota > Halobacterium)
The steps and any description are KEGG's general ones. This genome's genes are matched to them by orthology.

Reactions
- 2-Hydroxy-2,4-pentadienoate => 4-Hydroxy-2-oxopentanoate. 2-Hydroxy-2,4-pentadienoate + H2O <=> 4-Hydroxy-2-oxopentanoate (R02601, EC 4.2.1.80). Catalysed by 2-keto-4-pentenoate hydratase: HALDL1_15840.
- 4-Hydroxy-2-oxopentanoate => Pyruvate + Acetaldehyde. Acetaldehyde + Pyruvate <=> 4-Hydroxy-2-oxopentanoate (R00750, EC 4.1.3.39). Catalysed by 4-hydroxy 2-oxovalerate aldolase: HALDL1_15855.
- Acetaldehyde <=> Acetyl-CoA. Acetaldehyde + CoA + NAD+ <=> Acetyl-CoA + NADH + H+ (R00228, EC 1.2.1.10). Catalysed by acetaldehyde dehydrogenase: HALDL1_15850.
- 4-Methylcatechol => 2-Hydroxy-5-methyl-cis,cis-muconic semialdehyde. 4-Methylcatechol + Oxygen <=> 2-Hydroxy-5-methyl-cis,cis-muconic semialdehyde (R05295, EC 1.13.11.2). Catalysed by catechol 2,3-dioxygenase: HALDL1_05275.
- 2,3-Dihydroxytoluene => 2-Hydroxy-6-keto-2,4-heptadienoate. 2,3-Dihydroxytoluene + Oxygen <=> 2-Hydroxy-6-keto-2,4-heptadienoate (R04089, EC 1.13.11.2). Catalysed by catechol 2,3-dioxygenase: HALDL1_05275.

The pathway described above: Xylene degradation - Halobacterium sp. DL1
KEGG pathway hdl00622
Class: Metabolism > Xenobiotics biodegradation and metabolism
